Path2Models BMID000000140519: Tryptophan metabolism
Organism: Carnobacterium sp. (strain 17-4)
8 reactions and 9 genes.
The model assigns no subsystems; reactions are grouped by the KEGG pathway of their KEGG reaction, so a group may be only a fragment of its pathway. Arrows are two-way because the pipeline did not curate directions.

1. Acetyl-CoA:acetyl-CoA C-acetyltransferase (MNXR341_i), EC 2.3.1.16, 2.3.1.9
   CoA + acetoacetyl-CoA(4-) ⇌ 2 acetyl-CoA(4-)  (intracellular)
   Genes: CAR_c13410 or CAR_c21870

2. Glutaryl-CoA:(acceptor) 2,3-oxidoreductase (decarboxylating) (MNXR58248_i), EC 1.3.8.6, 1.3.99.7
   CO(2) + crotonoyl-CoA(4-) + a reduced electron-transfer flavoprotein ⇌ Electron-transferring flavoprotein + glutaryl-CoA(5-)  (intracellular)
   Genes: CAR_c16370 or CAR_c21890

3. 5-hydroxyindoleacetaldehyde:oxygen oxidoreductase (MNXR274_i), EC 1.2.3.1
   H(+) + (5-hydroxyindol-3-yl)acetate + hydrogen peroxide ⇌ (5-hydroxyindol-3-yl)acetaldehyde + H2O + dioxygen  (intracellular)
   Genes: CAR_c19210

4. 5-Hydroxyindoleacetaldehyde:NAD+ oxidoreductase (MNXR275_i), EC 1.2.1.3
   2 H(+) + NADH(2-) + (5-hydroxyindol-3-yl)acetate ⇌ (5-hydroxyindol-3-yl)acetaldehyde + H2O + NAD(+)  (intracellular)
   Genes: CAR_c19210

5. (S)-3-Hydroxybutanoyl-CoA:NAD+ oxidoreductase (MNXR2899_i), EC 1.1.1.157, 1.1.1.211, 1.1.1.35
   H(+) + NADH(2-) + acetoacetyl-CoA(4-) ⇌ (S)-3-hydroxybutanoyl-CoA(4-) + NAD(+)  (intracellular)
   Genes: CAR_c16350 or CAR_c21850

6. (S)-3-Hydroxybutanoyl-CoA hydro-lyase (MNXR1863_i), EC 4.2.1.-, 4.2.1.116, 4.2.1.17, 4.2.1.55
   H2O + crotonoyl-CoA(4-) ⇌ (S)-3-hydroxybutanoyl-CoA(4-)  (intracellular)
   Genes: CAR_c21840 or MetaCyc_GHHT_2184_MONOMER

7. Indole-3-acetaldehyde:NAD+ oxidoreductase (MNXR654_i), EC 1.2.1.3
   H2O + indole-3-acetaldehyde + NAD(+) ⇌ 2 H(+) + NADH(2-) + indole-3-acetate  (intracellular)
   Genes: CAR_c19210

8. R04293 (MNXR4558_i)
   H2O + quinolinate(2-) ⇌ cis,cis-2-amino-3-(3-oxoprop-1-enyl)but-2-enedioate  (intracellular)